A KEGG organism pathway
Organism: Nocardia arthritidis (Prokaryotes > Bacteria > Actinomycetota > Nocardia)
Projected from a reference pathway through KEGG orthologs, so not all of it need apply to this organism.
Only part of this genome's gene assignments is listed here.

Reaction sequence 1:
Step 1: D-Glucose 1-phosphate => dTDP-glucose. dTTP + D-Glucose 1-phosphate <=> Diphosphate + dTDP-glucose (R02328, EC 2.7.7.24). Catalysed by glucose-1-phosphate thymidylyltransferase: rfbA (F5544_00975).
Step 2: dTDP-glucose => dTDP-4-oxo-6-deoxy-D-glucose. dTDP-glucose <=> dTDP-4-oxo-6-deoxy-D-glucose + H2O (R06513, EC 4.2.1.46). Catalysed by dTDP-glucose 4,6-dehydratase: rfbB (F5544_00995).
Step 3: dTDP-4-oxo-6-deoxy-D-glucose <=> dTDP-4-dehydro-beta-L-rhamnose (R06514, EC 5.1.3.13). Catalysed by dTDP-4-dehydrorhamnose 3,5-epimerase: F5544_00970, rfbC (F5544_01075).
Step 4: dTDP-4-dehydro-beta-L-rhamnose => dTDP-L-rhamnose. dTDP-L-rhamnose + NADP+ <=> dTDP-4-dehydro-beta-L-rhamnose + NADPH + H+ (R02777, EC 1.1.1.133). Catalysed by dTDP-4-dehydrorhamnose reductase: rfbD (F5544_37180).

Further reactions:
* UDP-glucose => UDP-glucuronate. UDP-glucose + H2O + 2 NAD+ <=> UDP-glucuronate + 2 NADH + 2 H+ (R00286, EC 1.1.1.22). Catalysed by UDPglucose 6-dehydrogenase: F5544_43030.
* UDP-N-acetyl-alpha-D-glucosamine => UDP-N-acetyl-2-amino-2-deoxy-D-glucuronate. UDP-N-acetyl-alpha-D-glucosamine + 2 NAD+ + H2O <=> UDP-N-acetyl-2-amino-2-deoxy-D-glucuronate + 2 NADH + 2 H+ (R00421, EC 1.1.1.136). Catalysed by UDP-N-acetyl-D-glucosamine dehydrogenase: F5544_32045.
* dTDP-4-oxo-6-deoxy-D-glucose => dTDP-4-amino-4,6-dideoxy-D-galactose. dTDP-4-amino-4,6-dideoxy-D-galactose + 2-Oxoglutarate <=> dTDP-4-oxo-6-deoxy-D-glucose + L-Glutamate (R04438, EC 2.6.1.59). Catalysed by dTDP-4-amino-4,6-dideoxygalactose transaminase: rffA (F5544_16865).
* GDP-mannose => GDP-4-dehydro-6-deoxy-D-mannose. GDP-mannose <=> GDP-4-dehydro-6-deoxy-D-mannose + H2O (R00888, EC 4.2.1.47). Catalysed by GDPmannose 4,6-dehydratase: F5544_22540, gmd (F5544_22550).
* D-Mannose 1-phosphate <=> GDP-mannose. GTP + D-Mannose 1-phosphate <=> Diphosphate + GDP-mannose (R00885, EC 2.7.7.13). Catalysed by mannose-1-phosphate guanylyltransferase: F5544_37190.
* D-Glucose 1-phosphate <=> UDP-glucose. UTP + D-Glucose 1-phosphate <=> Diphosphate + UDP-glucose (R00289, EC 2.7.7.9). Catalysed by UTP--glucose-1-phosphate uridylyltransferase: F5544_15380, F5544_31265, F5544_40010.
* N-Acetyl-alpha-D-glucosamine 1-phosphate => UDP-N-acetyl-alpha-D-glucosamine. UTP + N-Acetyl-alpha-D-glucosamine 1-phosphate <=> Diphosphate + UDP-N-acetyl-alpha-D-glucosamine (R00416, EC 2.7.7.23). Catalysed by bifunctional UDP-N-acetylglucosamine pyrophosphorylase / glucosamine-1-phosphate N-acetyltransferase: glmU (F5544_39460).

The pathway described above: O-Antigen nucleotide sugar biosynthesis - Nocardia arthritidis
KEGG pathway nah00541
Class: Metabolism > Glycan biosynthesis and metabolism

Modules complete in this genome:
* dTDP-L-Rha biosynthesis, Glc-1P => dTDP-L-Rha (M00793)
